Organism: Manihot esculenta
Source: MapMan bin assignment (MapMan store resource 540)

Genes assigned to this bin (1):
- LOC110614701 (peptidyl-tRNA hydrolase, mitochondrial)

MapMan bin: RNA processing > organelle machinery > pre-RNA splicing > plastidial RNA splicing > splicing factor (cPTH )
Identifier: 16.6.1.1.13
Parent bin: RNA processing > organelle machinery > pre-RNA splicing > plastidial RNA splicing
